Glycogen biosynthesis in Amedibacillus dolichus

Class: Glycan biosynthesis. Proteins placed by automatic annotation (unreviewed entries).

Member: glucose-1-phosphate adenylyltransferase (EC 2.7.7.27). Genes: glgC (DWZ83_03035, A0A415PN11)
  alpha-D-glucose 1-phosphate + ATP + H(+) = ADP-alpha-D-glucose + diphosphate [RHEA:12120]
Member: starch synthase (EC 2.4.1.21). Genes: glgA (DWZ83_03025, A0A415PMY2)
  [(1->4)-alpha-D-glucosyl](n) + ADP-alpha-D-glucose = [(1->4)-alpha-D-glucosyl](n+1) + ADP + H(+) [RHEA:18189]
Other members. Genes: DWZ83_05905 (A0A415PDW4)
